A KEGG organism pathway
Organism: Cebus imitator (Panamanian white-faced capuchin) (Eukaryotes > Animals > Mammals > Primates)
Derived from the reference map by orthology, which does not show that the pathway is active here.

Interactions and regulation (reference wiring, genes placed by orthology)
* Key: -> activation, -| inhibition, => induced expression, =| repressed expression, --- binding, -+- dissociation, ..> indirect effect, -/- lost interaction, ... state change.
* RPTOR --- MTOR
* MTOR --- MLST8
* the complex of RPTOR + MTOR + MLST8 -| the complex of ULK2 + ATG13 + ATG101/108299074 [ATG101] (phosphorylation)
* the complex of RPTOR + MTOR + MLST8 -> IGBP1/108314621 [IGBP1]
* IGBP1/108314621 [IGBP1] -> PPP2CA/PPP2CB
* PPP2CA/PPP2CB -| the complex of ULK2 + ATG13 + ATG101/108299074 [ATG101] (dephosphorylation)
* ULK2 -> ATG13
* ATG13 --- ATG101/108299074 [ATG101]
* PIK3C3 -> 1-Phosphatidyl-D-myo-inositol (phosphorylation)
* ATG10 -> ATG12/108304551 [ATG12]
* ATG5 --- ATG12/108304551 [ATG12]
* ATG16L1 --- the complex of ATG12/108304551 [ATG12] + ATG5
* the complex of ATG16L1 + ATG12/108304551 [ATG12] + ATG5 -> GABARAPL2 group (GABARAPL2, GABARAP, GABARAPL1, 108284210 [GABARAP], 108310465 [GABARAP]) (indirect effect)
* the complex of ATG16L1 + ATG12/108304551 [ATG12] + ATG5 -> ATG3
* ATG3 -> GABARAPL2 group
* ATG4D group (ATG4D, ATG4B, ATG4C, ATG4A) -> GABARAPL2 group
* ATG4D group -| the complex of GABARAPL2 group + Phosphatidylethanolamine
* ATG7 -> ATG12/108304551 [ATG12]; GABARAPL2 group

Genes
* PIK3C3 (108305170): phosphatidylinositol 3-kinase catalytic subunit type 3 [K00914; EC 2.7.1.137]
* PPP2CA (108307144): serine/threonine-protein phosphatase 2A catalytic subunit alpha isoform [K04382; EC 3.1.3.16]
* PPP2CB (108309569): serine/threonine-protein phosphatase 2A catalytic subunit beta isoform [K04382; EC 3.1.3.16]
* MTOR (108285700): serine/threonine-protein kinase mTOR [K07203; EC 2.7.11.1]
* RPTOR (108301563): regulatory-associated protein of mTOR [K07204]
* MLST8 (108290923): target of rapamycin complex subunit LST8 [K08266]
* ULK2 (108293490): serine/threonine-protein kinase ULK2 isoform X1 [K08269; EC 2.7.11.1]
* ATG13 (108304864): autophagy-related protein 13 isoform X1 [K08331]
* PIK3R4 (108290361): phosphoinositide 3-kinase regulatory subunit 4 [K08333; EC 2.7.11.1]
* BECN1 (108289803): beclin-1 isoform X1 [K08334]
* BECN2 (108306883): beclin-2 [K08334]
* ATG12 (108285034): ubiquitin-like protein ATG12 [K08336]
* 108304551: ubiquitin-like protein ATG12 [K08336]
* ATG7 (108284646): ubiquitin-like modifier-activating enzyme ATG7 isoform X1 [K08337]
* ATG5 (108314738): autophagy protein 5 isoform X1 [K08339]
* 108284210: GABA(A) receptor-associated protein [K08341]
* GABARAPL2 (108305814): gamma-aminobutyric acid receptor-associated protein-like 2 [K08341]
* GABARAP (108306609): GABA(A) receptor-associated protein [K08341]
* 108310465: GABA(A) receptor-associated protein [K08341]
* GABARAPL1 (108315802): gamma-aminobutyric acid receptor-associated protein-like 1 [K08341]
* ATG4D (108283580): cysteine protease ATG4D isoform X1 [K08342; EC 3.4.22.-]
* ATG4B (108290774): cysteine protease ATG4B isoform X1 [K08342; EC 3.4.22.-]
* ATG4C (108313251): cysteine protease ATG4C isoform X2 [K08342; EC 3.4.22.-]
* ATG4A (108316554): cysteine protease ATG4A isoform X1 [K08342; EC 3.4.22.-]
* ATG3 (108317379): ubiquitin-like-conjugating enzyme ATG3 [K08343]
* IGBP1 (108284469): immunoglobulin-binding protein 1 [K17606]
* 108314621: immunoglobulin-binding protein 1 isoform X1 [K17606]
* ATG10 (108288775): ubiquitin-like-conjugating enzyme ATG10 isoform X1 [K17888]
* ATG16L1 (108310631): autophagy-related protein 16-1 isoform X1 [K17890]
* ATG2B (108304112): autophagy-related protein 2 homolog B isoform X1 [K17906]
* ATG2A (108310270): autophagy-related protein 2 homolog A isoform X1 [K17906]
* ATG9B (108297776): autophagy-related protein 9B [K17907]
* ATG9A (108309088): autophagy-related protein 9A isoform X1 [K17907]
* WIPI1 (108281663): WD repeat domain phosphoinositide-interacting protein 1 [K17908]
* WIPI2 (108308095): WD repeat domain phosphoinositide-interacting protein 2 isoform X1 [K17908]
* 108299074: autophagy-related protein 101 [K19730]
* ATG101 (108316111): autophagy-related protein 101 [K19730]

Name of this pathway: Autophagy - other - Cebus imitator (Panamanian white-faced capuchin)
KEGG pathway cimi04136
Class: Cellular Processes > Transport and catabolism

Autophagy is a degradative pathway for the removal of cytoplasmic materials in eukaryotic cells, and is characterized by the formation of a double-membrane structure called the autophagosome, either in a housekeeping capacity or during stress and senescence. The process of autophagy could be divided into several stages: induction, vesicle nucleation, elongation and closure, and fusion and digestion. Most essential autophagic machineries are conserved throughout eukaryotes (see map04140 for animals and map04138 for fungi). This map is for other eukaryotes including plants and protists, where autophagy related genes (ATGs) play similar roles in the life cycle. However, autophagy has been relatively less studied in lower eukaryotes.
